Bacterial cellulose biosynthesis in Klebsiella aerogenes KCTC 2190

Class: Glycan metabolism. Proteins placed by automatic annotation (unreviewed entries).

Member: cellulose synthase (UDP-forming) (EC 2.4.1.12). Genes: bcsA (EAE_05925, A0A0H3FL60)
  [(1->4)-beta-D-glucosyl](n) + UDP-alpha-D-glucose = [(1->4)-beta-D-glucosyl](n+1) + UDP + H(+) [RHEA:19929]
Member: diguanylate cyclase (EC 2.7.7.65). Genes: EAE_23085 (A0A0H3FYA7)
  2 GTP = 3',3'-c-di-GMP + 2 diphosphate [RHEA:24898]
Other members. Genes: EAE_05910 (A0A0H3FKZ5), EAE_05920 (A0A0H3FNN9)
